Aminosugar metabolism in Lachnospiraceae nov ERR2221183
Subsystem of AGORA2 Lachnospiraceae nov ERR2221183, a genome-scale metabolic model of Lachnospiraceae nov ERR2221183, version 2.01. It holds 16 reactions and 27 genes.
Reactions are grouped by the subsystem they have in other AGORA2 strains.

reaction | equation | compartment | EC | gene rule | PMID
Hexosaminidase | N,N-diacetylchitobiose + H2O <-> 2 N-acetyl-D-glucosamine | cytoplasm | 3.2.1.52 | ERR2221183.contigs.RAST.CDS.3742 or ERR2221183.contigs.RAST.CDS.4157 | -
CDPglucose 4,6-hydro-lyase | CDPglucose -> CDP-4-dehydro-6-deoxy-D-glucose + H2O | cytoplasm | 4.2.1.45 | ERR2221183.contigs.RAST.CDS.3499 | -
UDP-N-Acetylglucosamine Diphosphorylase | N-Acetyl-D-glucosamine 1-phosphate + H+ + UTP -> Diphosphate + UDP-N-acetyl-alpha-D-glucosamine(2-) | cytoplasm | 2.7.7.23 | unknown gene and ERR2221183.contigs.RAST.CDS.3159 | -
UDP-N-acetylglucosamine 2-epimerase | UDP-N-acetyl-alpha-D-glucosamine(2-) <-> UDP-N-acetyl-D-mannosamine | cytoplasm | 5.1.3.14 | - | -
beta-1,4-N-acetylmannosaminyltransferase | UDP-N-acetyl-D-mannosamine + Undecaprenyl diphospho N-acetyl-glucosamine <-> N-Acetyl-beta-D-mannosaminyl-1,4-N-acetyl-D- glucosaminyldiphosphoundecaprenol + H+ + UDP | cytoplasm | 2.4.1.187 | - | -
UDP-N-Acetylglucosamine 4-Epimerase | UDP-N-acetyl-alpha-D-glucosamine(2-) <-> UDP-N-acetyl-D-galactosamine(2-) | cytoplasm | 5.1.3.7 | ERR2221183.contigs.RAST.CDS.1568 or ERR2221183.contigs.RAST.CDS.4738 or ERR2221183.contigs.RAST.CDS.4736 | -
UDP-N-acetylglucosamine 1-carboxyvinyltransferase (EC 2.5.1.7) | Phosphoenolpyruvate + UDP-N-acetyl-alpha-D-glucosamine(2-) <-> phosphate + UDP-N-acetyl-3-O-(1-carboxyvinyl)-D-glucosamine | cytoplasm | 2.5.1.7 | ERR2221183.contigs.RAST.CDS.1583 or ERR2221183.contigs.RAST.CDS.3976 | -
UDPgalactopyranose mutase | UDP-D-galactose(2-) -> UDP-D-galacto-1,4-furanose | cytoplasm | 5.4.99.9 | ERR2221183.contigs.RAST.CDS.2758 or ERR2221183.contigs.RAST.CDS.4586 or ERR2221183.contigs.RAST.CDS.3718 | -
N-acetylneuraminate synthase | N-acetyl-D-mannosamine + H2O + Phosphoenolpyruvate -> N-acetylneuraminate + phosphate | cytoplasm | 2.5.1.56, 4.1.3.19 | ERR2221183.contigs.RAST.CDS.899 | -
N-Acetylneuraminate lyase | N-acetylneuraminate -> N-acetyl-D-mannosamine + Pyruvate | cytoplasm | 4.1.3.3 | ERR2221183.contigs.RAST.CDS.1882 or ERR2221183.contigs.RAST.CDS.2739 or ERR2221183.contigs.RAST.CDS.1271 | -
N-Acetyl-D-Mannosamine Kinase | N-acetyl-D-mannosamine + ATP -> N-acetyl-D-mannosamine 6-phosphate(2-) + ADP + H+ | cytoplasm | 2.7.1.60 | ERR2221183.contigs.RAST.CDS.1886 | -
N-acetylmannosamine 6-phosphate epimerase | N-acetyl-D-mannosamine 6-phosphate(2-) <-> N-acetyl-D-glucosamine 6-phosphate(2-) | cytoplasm | 5.1.3.9 | ERR2221183.contigs.RAST.CDS.1881 or ERR2221183.contigs.RAST.CDS.2741 | -
N-Acetylglucosamine-6-Phosphate Deacetylase | N-acetyl-D-glucosamine 6-phosphate(2-) + H2O -> Acetate + D-Glucosamine 6-phosphate | cytoplasm | 3.5.1.25 | ERR2221183.contigs.RAST.CDS.937 or ERR2221183.contigs.RAST.CDS.5306 | -
Glucosamine-6-Phosphate Deaminase | D-Glucosamine 6-phosphate + H2O -> D-Fructose 6-phosphate + Ammonium | cytoplasm | 3.5.99.6 | ERR2221183.contigs.RAST.CDS.295 or ERR2221183.contigs.RAST.CDS.5307 or ERR2221183.contigs.RAST.CDS.5321 | -
Glutamine-Fructose-6-Phosphate Transaminase | D-Fructose 6-phosphate + L-glutamine -> D-Glucosamine 6-phosphate + L-glutamate | cytoplasm | 2.6.1.16 | ERR2221183.contigs.RAST.CDS.2870 | -
CMP Sialic Acid Synthase | N-acetylneuraminate + CTP -> CMP-N-acetyl-beta-neuraminate(2-) + Diphosphate | cytoplasm | 2.7.7.43 | ERR2221183.contigs.RAST.CDS.3560 or ERR2221183.contigs.RAST.CDS.896 | -

Genes: ERR2221183.contigs.RAST.CDS.899, ERR2221183.contigs.RAST.CDS.1882, ERR2221183.contigs.RAST.CDS.2739, ERR2221183.contigs.RAST.CDS.1271, ERR2221183.contigs.RAST.CDS.937, ERR2221183.contigs.RAST.CDS.5306, ERR2221183.contigs.RAST.CDS.3742, ERR2221183.contigs.RAST.CDS.4157, ERR2221183.contigs.RAST.CDS.1881, ERR2221183.contigs.RAST.CDS.2741, ERR2221183.contigs.RAST.CDS.1886, ERR2221183.contigs.RAST.CDS.3499, ERR2221183.contigs.RAST.CDS.3560, ERR2221183.contigs.RAST.CDS.896, ERR2221183.contigs.RAST.CDS.295, ERR2221183.contigs.RAST.CDS.5307, ERR2221183.contigs.RAST.CDS.5321, ERR2221183.contigs.RAST.CDS.2870, ERR2221183.contigs.RAST.CDS.1568, ERR2221183.contigs.RAST.CDS.4738, ERR2221183.contigs.RAST.CDS.4736, ERR2221183.contigs.RAST.CDS.1583, ERR2221183.contigs.RAST.CDS.3976, ERR2221183.contigs.RAST.CDS.3159, ERR2221183.contigs.RAST.CDS.2758, ERR2221183.contigs.RAST.CDS.4586, ERR2221183.contigs.RAST.CDS.3718